Organism: Salvia bowleyana
Source: MapMan bin assignment (PLAZA 5.0)

C2C2 transcription factor superfamily (76):
SalBow1G0332, SalBow1G0623, SalBow1G0688, SalBow1G3130, SalBow1G4135, SalBow1G5337, SalBow1G5717, SalBow1G6393, SalBow1G7659, SalBow1G8039, SalBow2G0626, SalBow2G0679, SalBow2G0783, SalBow2G1741, SalBow2G1823, SalBow2G2111, SalBow2G2661, SalBow2G2861, SalBow3G0316, SalBow3G0357, SalBow3G1019, SalBow3G1506, SalBow3G2356, SalBow3G2407, SalBow3G2742,
SalBow3G2931, SalBow3G3287, SalBow3G4448, SalBow4G1791, SalBow4G1872, SalBow4G2458, SalBow4G2673, SalBow4G3144, SalBow5G0076, SalBow5G0675, SalBow5G0828, SalBow5G0957, SalBow5G1571, SalBow5G2862, SalBow5G2876, SalBow5G3074, SalBow5G4432, SalBow5G4826, SalBow5G5709, SalBow6G0412, SalBow6G0692, SalBow6G2589, SalBow6G2763, SalBow6G3034, SalBow6G4583,
SalBow6G6164, SalBow6G6526, SalBow6G7130, SalBow6G7182, SalBow7G1681, SalBow7G2061, SalBow7G2376, SalBow7G3126, SalBow7G4063, SalBow7G4690, SalBow7G4716, SalBow8G0735, SalBow8G0758, SalBow8G1065, SalBow8G1395, SalBow8G1399, SalBow8G1473, SalBow8G1524, SalBow8G2268, SalBow8G2735, SalBow8G2867, SalBow8G3238, SalBow8G3524, SalBow8G4529, SalBow8G4880,
SalBow8G5149

Transcription factor (5):
SalBow7G4306, SalBow1G1745, SalBow6G4159, SalBow1G5196, SalBow5G5244

Transcription factor (3):
SalBow8G5576, SalBow3G0451, SalBow6G1804

Transcription factor (65):
SalBow8G0657, SalBow4G0442, SalBow8G5237, SalBow7G1107, SalBow8G5360, SalBow5G2653, SalBow7G1650, SalBow1G7772, SalBow8G0619, SalBow5G4546, SalBow5G0555, SalBow7G1974, SalBow1G5183, SalBow5G4815, SalBow8G1169, SalBow8G2392, SalBow6G0699, SalBow6G6584, SalBow5G0217, SalBow8G3884, SalBow6G1196, SalBow6G2110, SalBow8G4841, SalBow4G1335, SalBow8G4172,
SalBow3G2129, SalBow4G0237, SalBow7G4652, SalBow3G3233, SalBow6G0418, SalBow8G3897, SalBow1G3433, SalBow2G0759, SalBow5G3328, SalBow8G2250, SalBow6G2313, SalBow8G1576, SalBow8G3120, SalBow4G2317, SalBow2G1091, SalBow7G3756, SalBow5G5278, SalBow6G0696, SalBow5G2500, SalBow8G3267, SalBow8G2301, SalBow2G2021, SalBow8G0074, SalBow8G1068, SalBow8G5016,
SalBow5G4852, SalBow3G1890, SalBow4G2114, SalBow4G1209, SalBow5G2209, SalBow6G4392, SalBow6G6122, SalBow8G3508, SalBow8G3026, SalBow2G1668, SalBow8G5330, SalBow4G2100, SalBow6G3981, SalBow8G3144, SalBow7G1609

Transcription factor (29):
SalBow3G3655, SalBow4G1840, SalBow6G0093, SalBow2G1562, SalBow4G3227, SalBow3G2696, SalBow4G1256, SalBow5G3509, SalBow6G4803, SalBow8G4643, SalBow7G2431, SalBow7G4512, SalBow4G0848, SalBow7G2133, SalBow1G1702, SalBow7G2766, SalBow4G0141, SalBow8G4115, SalBow1G2119, SalBow6G5552, SalBow7G0887, SalBow6G4735, SalBow7G2658, SalBow3G2300, SalBow8G1941,
SalBow2G0404, SalBow4G1379, SalBow1G2955, SalBow1G8040

Transcription factor (38):
SalBow6G3728 SalBow2G0359 SalBow6G5131 SalBow3G2378 SalBow3G4458 SalBow3G1780 SalBow6G2791 SalBow3G2675 SalBow7G4838 SalBow5G3090 SalBow4G1774 SalBow2G0914 SalBow7G1396 SalBow3G0303 SalBow6G5386 SalBow5G0823 SalBow3G2719 SalBow8G3615 SalBow3G0059 SalBow8G0342 SalBow7G2221 SalBow5G4029 SalBow7G3415 SalBow7G0336 SalBow8G1950
SalBow2G3123 SalBow7G4729 SalBow5G5620 SalBow8G0224 SalBow5G3091 SalBow6G1314 SalBow2G0867 SalBow7G1842 SalBow8G2274 SalBow6G0803 SalBow5G2860 SalBow1G5507 SalBow8G3021

Transcription factor (85):
SalBow6G4787 SalBow7G0643 SalBow6G1176 SalBow1G8527 SalBow2G3068 SalBow8G5076 SalBow5G3429 SalBow8G4757 SalBow5G3978 SalBow3G2498 SalBow7G3351 SalBow5G2693 SalBow5G5513 SalBow5G1611 SalBow8G2903 SalBow7G3944 SalBow4G1265 SalBow2G2723 SalBow3G3002 SalBow5G5562 SalBow8G1785 SalBow5G4671 SalBow6G0364 SalBow7G0485 SalBow8G4472
SalBow7G1742 SalBow6G4313 SalBow1G0479 SalBow8G2676 SalBow6G4086 SalBow7G2800 SalBow8G5569 SalBow7G1227 SalBow5G2436 SalBow7G0265 SalBow4G0902 SalBow6G4131 SalBow3G3513 SalBow4G2646 SalBow7G0013 SalBow6G4745 SalBow3G2831 SalBow2G0127 SalBow4G1600 SalBow5G2227 SalBow6G3839 SalBow8G1652 SalBow2G0072 SalBow4G0861 SalBow8G0278
SalBow3G1689 SalBow7G3447 SalBow7G4847 SalBow8G2134 SalBow8G1476 SalBow7G3562 SalBow6G2815 SalBow8G0951 SalBow1G3700 SalBow3G0754 SalBow7G0627 SalBow7G2259 SalBow8G2697 SalBow6G6856 SalBow6G5318 SalBow2G3388 SalBow5G0262 SalBow6G6187 SalBow5G5261 SalBow1G1997 SalBow5G0331 SalBow6G0019 SalBow8G0746 SalBow6G1116 SalBow7G0916
SalBow7G2984 SalBow6G6144 SalBow8G4532 SalBow6G1022 SalBow4G0890 SalBow6G3648 SalBow7G0051 SalBow5G3920 SalBow6G6137 SalBow5G1586

Transcription factor (43):
SalBow1G5744, SalBow3G4244, SalBow3G4187, SalBow1G4383, SalBow5G5080, SalBow1G3969, SalBow8G0456, SalBow5G5488, SalBow3G2811, SalBow4G2948, SalBow8G2375, SalBow1G1803, SalBow3G3071, SalBow7G0699, SalBow6G1853, SalBow8G1708, SalBow1G2641, SalBow7G4492, SalBow5G0250, SalBow1G0558, SalBow6G5346, SalBow6G5566, SalBow4G3214, SalBow6G0952, SalBow3G4124,
SalBow6G1737, SalBow6G1599, SalBow8G2360, SalBow5G0702, SalBow3G4526, SalBow1G3291, SalBow5G2617, SalBow3G3711, SalBow7G0586, SalBow5G3023, SalBow3G0129, SalBow6G6261, SalBow6G6933, SalBow4G1278, SalBow6G4312, SalBow6G2155, SalBow6G4249, SalBow5G2745

Transcription factor (77):
SalBow8G5366, SalBow5G0396, SalBow8G2195, SalBow7G0310, SalBow2G0225, SalBow1G4491, SalBow6G5006, SalBow5G4343, SalBow5G5382, SalBow5G3810, SalBow7G3918, SalBow8G5023, SalBow8G4556, SalBow1G8485, SalBow8G2685, SalBow1G7414, SalBow6G2935, SalBow8G1706, SalBow1G4729, SalBow5G4598, SalBow8G5635, SalBow1G6284, SalBow5G1259, SalBow5G5103, SalBow4G1430,
SalBow5G3935, SalBow2G3187, SalBow7G4177, SalBow4G1625, SalBow1G0519, SalBow4G2352, SalBow3G3423, SalBow8G4790, SalBow5G2689, SalBow8G5295, SalBow1G1922, SalBow1G3867, SalBow6G4760, SalBow6G3279, SalBow4G1529, SalBow5G0868, SalBow6G3901, SalBow2G1600, SalBow8G2415, SalBow7G1678, SalBow8G5380, SalBow6G1730, SalBow1G2144, SalBow2G1675, SalBow8G3896,
SalBow4G0040, SalBow1G2586, SalBow8G3493, SalBow7G1836, SalBow6G4851, SalBow1G1027, SalBow6G0559, SalBow5G1948, SalBow5G4143, SalBow3G4010, SalBow7G0510, SalBow1G3477, SalBow8G0225, SalBow6G0248, SalBow1G3265, SalBow7G2204, SalBow5G4916, SalBow2G1953, SalBow7G4298, SalBow8G3408, SalBow4G1623, SalBow6G4483, SalBow6G5410, SalBow5G3667, SalBow1G6695,
SalBow6G3925, SalBow8G5248

Transcription factor (19):
SalBow1G0450, SalBow1G8486, SalBow1G8721, SalBow2G0150, SalBow2G1116, SalBow2G1993, SalBow2G2739, SalBow5G0421, SalBow6G4425, SalBow6G4894, SalBow6G7168, SalBow7G0640, SalBow7G1406, SalBow7G2874, SalBow7G3511, SalBow8G0617, SalBow8G2583, SalBow8G4315, SalBow8G4825

Transcription factor (22):
SalBow1G2410, SalBow1G4488, SalBow2G3204, SalBow2G3330, SalBow5G0155, SalBow5G0191, SalBow5G3285, SalBow5G3801, SalBow6G2623, SalBow7G1360, SalBow7G2567, SalBow7G3061, SalBow7G4065, SalBow7G4311, SalBow7G4363, SalBow7G4619, SalBow8G0709, SalBow8G1773, SalBow8G2032, SalBow8G3304, SalBow8G5017, SalBow8G5341

MYB transcription factor superfamily (214):
SalBow1G0267, SalBow1G0561, SalBow1G0910, SalBow1G3520, SalBow1G3555, SalBow1G3837, SalBow1G3980, SalBow1G4546, SalBow1G4845, SalBow1G4955, SalBow1G5310, SalBow1G6017, SalBow1G6166, SalBow1G6188, SalBow1G6613, SalBow1G6975, SalBow1G7512, SalBow1G7608, SalBow1G7808, SalBow1G7834, SalBow1G8056, SalBow1G8259, SalBow1G8428, SalBow1G8441, SalBow2G0059,
SalBow2G0325, SalBow2G0356, SalBow2G0485, SalBow2G0575, SalBow2G0765, SalBow2G0890, SalBow2G1171, SalBow2G1361, SalBow2G1478, SalBow2G1529, SalBow2G2022, SalBow2G2286, SalBow2G2376, SalBow2G2383, SalBow2G2988, SalBow2G3569, SalBow3G0068, SalBow3G0111, SalBow3G0130, SalBow3G0149, SalBow3G0489, SalBow3G0835, SalBow3G0890, SalBow3G1132, SalBow3G1409,
SalBow3G1477, SalBow3G1698, SalBow3G1840, SalBow3G1867, SalBow3G1984, SalBow3G2109, SalBow3G2206, SalBow3G2386, SalBow3G2620, SalBow3G2626, SalBow3G2734, SalBow3G2786, SalBow3G3059, SalBow3G3148, SalBow3G3161, SalBow3G3561, SalBow3G3806, SalBow3G4131, SalBow3G4236, SalBow3G4305, SalBow3G4370, SalBow3G4418, SalBow4G0026, SalBow4G0118, SalBow4G1017,
SalBow4G1273, SalBow4G1476, SalBow4G1497, SalBow4G1527, SalBow4G1884, SalBow4G2178, SalBow4G2315, SalBow4G2360, SalBow4G2469, SalBow4G2807, SalBow4G2946, SalBow4G3160, SalBow5G0123, SalBow5G0412, SalBow5G0427, SalBow5G0551, SalBow5G0671, SalBow5G0773, SalBow5G0871, SalBow5G1061, SalBow5G1283, SalBow5G1469, SalBow5G1472, SalBow5G1575, SalBow5G1601,
SalBow5G1747, SalBow5G2279, SalBow5G2342, SalBow5G2370, SalBow5G2733, SalBow5G2861, SalBow5G2910, SalBow5G3031, SalBow5G3243, SalBow5G3500, SalBow5G3504, SalBow5G3740, SalBow5G4130, SalBow5G4156, SalBow5G4412, SalBow5G4436, SalBow5G4456, SalBow5G4719, SalBow5G4939, SalBow5G5002, SalBow5G5025, SalBow5G5400, SalBow5G5630, SalBow6G0537, SalBow6G0554,
SalBow6G0609, SalBow6G0965, SalBow6G1405, SalBow6G1648, SalBow6G1702, SalBow6G2197, SalBow6G2732, SalBow6G2793, SalBow6G2867, SalBow6G2977, SalBow6G3040, SalBow6G3144, SalBow6G3343, SalBow6G3400, SalBow6G3551, SalBow6G4387, SalBow6G4693, SalBow6G4900, SalBow6G5076, SalBow6G5093, SalBow6G5514, SalBow6G5555, SalBow6G5948, SalBow6G5964, SalBow6G6456,
SalBow6G6521, SalBow6G6783, SalBow6G6961, SalBow6G7219, SalBow7G0287, SalBow7G0428, SalBow7G0646, SalBow7G1194, SalBow7G1771, SalBow7G2041, SalBow7G2107, SalBow7G2295, SalBow7G2498, SalBow7G2510, SalBow7G2545, SalBow7G2645, SalBow7G2716, SalBow7G3262, SalBow7G3496, SalBow7G3593, SalBow7G3603, SalBow7G3622, SalBow7G3703, SalBow7G3818, SalBow7G3964,
SalBow7G4109, SalBow7G4411, SalBow7G4586, SalBow8G0616, SalBow8G0958, SalBow8G1104, SalBow8G1224, SalBow8G1384, SalBow8G1500, SalBow8G1508, SalBow8G1787, SalBow8G1822, SalBow8G1915, SalBow8G2344, SalBow8G2349, SalBow8G2772, SalBow8G2785, SalBow8G2796, SalBow8G2806, SalBow8G2808, SalBow8G2936, SalBow8G2991, SalBow8G3019, SalBow8G3100, SalBow8G3260,
SalBow8G3385, SalBow8G3485, SalBow8G3997, SalBow8G4083, SalBow8G4223, SalBow8G4333, SalBow8G4356, SalBow8G4568, SalBow8G4662, SalBow8G4665, SalBow8G4727, SalBow8G5036, SalBow8G5387, SalBow8G5444

Transcription factor (13):
SalBow1G1933, SalBow1G8038, SalBow4G1589, SalBow4G2533, SalBow4G2903, SalBow5G0976, SalBow5G3046, SalBow5G4730, SalBow5G4762, SalBow5G5331, SalBow7G0253, SalBow7G3666, SalBow8G0414

Transcription factor (14):
SalBow7G3891, SalBow8G2988, SalBow1G7912, SalBow3G4297, SalBow1G5014, SalBow5G3685, SalBow2G0669, SalBow5G5449, SalBow7G2559, SalBow5G4327, SalBow6G4002, SalBow6G2410, SalBow7G1711, SalBow7G4111

WRKY transcription factor activity (69):
SalBow1G0655 SalBow1G0931 SalBow1G1651 SalBow1G3901 SalBow1G3904 SalBow1G4225 SalBow1G4757 SalBow1G5375 SalBow1G5985 SalBow1G7256 SalBow1G7370 SalBow1G7375 SalBow1G8171 SalBow2G0542 SalBow2G1911 SalBow2G2161 SalBow2G2997 SalBow3G0262 SalBow3G0302 SalBow3G1825 SalBow3G2021 SalBow3G2475 SalBow3G3122 SalBow3G3554 SalBow3G4084
SalBow4G0430 SalBow4G1065 SalBow4G1609 SalBow4G2053 SalBow4G2494 SalBow4G2732 SalBow4G2850 SalBow4G2865 SalBow5G0380 SalBow5G0404 SalBow5G0815 SalBow5G1102 SalBow5G2296 SalBow5G4791 SalBow5G5053 SalBow6G1128 SalBow6G1884 SalBow6G2562 SalBow6G4247 SalBow6G5478 SalBow6G6663 SalBow7G0190 SalBow7G0325 SalBow7G0670 SalBow7G1145
SalBow7G1233 SalBow7G2066 SalBow7G2268 SalBow7G3085 SalBow7G3985 SalBow7G4091 SalBow7G4526 SalBow8G0158 SalBow8G0197 SalBow8G0763 SalBow8G1308 SalBow8G1339 SalBow8G1857 SalBow8G2053 SalBow8G2219 SalBow8G3148 SalBow8G3418 SalBow8G4407 SalBow8G4755

Transcription factor (10):
SalBow1G0878, SalBow1G6241, SalBow2G0052, SalBow2G1838, SalBow2G3592, SalBow4G1616, SalBow5G5635, SalBow8G3787, SalBow8G3964, SalBow8G5050

Transcription factor (58):
SalBow3G3984, SalBow5G2010, SalBow1G5802, SalBow8G4415, SalBow6G5597, SalBow5G3386, SalBow1G2986, SalBow5G0537, SalBow6G5990, SalBow3G3769, SalBow6G2071, SalBow1G3516, SalBow8G5529, SalBow5G1584, SalBow8G5282, SalBow4G0737, SalBow4G3033, SalBow7G2093, SalBow5G4814, SalBow3G1929, SalBow1G0944, SalBow3G0534, SalBow1G8373, SalBow7G2299, SalBow3G3617,
SalBow3G0034, SalBow6G6152, SalBow8G3060, SalBow5G5700, SalBow5G1985, SalBow6G2945, SalBow1G2574, SalBow1G6252, SalBow4G1681, SalBow6G0132, SalBow1G3052, SalBow7G1043, SalBow5G1154, SalBow6G2239, SalBow6G6264, SalBow6G2308, SalBow2G2591, SalBow6G3453, SalBow6G0588, SalBow3G0958, SalBow1G5972, SalBow5G2404, SalBow7G0691, SalBow6G4281, SalBow6G6759,
SalBow1G4935, SalBow3G3914, SalBow2G1162, SalBow6G3107, SalBow1G3417, SalBow8G1663, SalBow3G3431, SalBow8G3292

Transcription factor (4):
SalBow1G2326, SalBow1G8537, SalBow3G0125, SalBow7G1766

Transcription factor (5):
SalBow5G1772 SalBow6G3441 SalBow8G3172 SalBow8G5086 SalBow8G5344

Transcription factor (3):
SalBow1G4435, SalBow4G1129, SalBow7G4453

Transcription factor (13):
SalBow6G5108, SalBow1G6852, SalBow2G1209, SalBow6G1859, SalBow7G2435, SalBow6G4011, SalBow8G2439, SalBow6G4402, SalBow6G5790, SalBow5G1539, SalBow8G5287, SalBow3G2906, SalBow6G6758

Transcription factor (1):
SalBow2G0162

Homeobox transcription factor superfamily (102):
SalBow1G4638, SalBow2G2209, SalBow8G2959, SalBow4G0593, SalBow3G1975, SalBow3G2222, SalBow7G1776, SalBow5G3635, SalBow3G4055, SalBow5G1951, SalBow1G8588, SalBow5G2742, SalBow5G4415, SalBow5G2245, SalBow1G4536, SalBow1G4507, SalBow5G1969, SalBow3G0972, SalBow3G2416, SalBow1G4508, SalBow1G1641, SalBow8G4303, SalBow8G2649, SalBow4G1762, SalBow8G0479,
SalBow5G0067, SalBow6G3061, SalBow2G1175, SalBow8G3736, SalBow8G5102, SalBow7G1268, SalBow4G1575, SalBow8G2065, SalBow8G3986, SalBow7G4052, SalBow7G1701, SalBow8G4590, SalBow5G4478, SalBow3G2239, SalBow3G1335, SalBow2G1053, SalBow7G4132, SalBow1G4625, SalBow6G3430, SalBow7G4076, SalBow5G1806, SalBow6G0211, SalBow5G1842, SalBow6G6286, SalBow5G4638,
SalBow5G0010, SalBow1G4473, SalBow8G2640, SalBow8G4506, SalBow4G1127, SalBow4G2582, SalBow8G3952, SalBow5G2364, SalBow5G4179, SalBow8G4875, SalBow6G3259, SalBow1G3647, SalBow8G2405, SalBow5G5538, SalBow3G3634, SalBow8G2444, SalBow1G0844, SalBow8G5107, SalBow7G3470, SalBow2G0756, SalBow8G1860, SalBow2G2935, SalBow4G2293, SalBow8G3980, SalBow1G5080,
SalBow8G2920, SalBow5G0578, SalBow8G2504, SalBow8G3885, SalBow1G4104, SalBow5G0475, SalBow3G3179, SalBow3G1662, SalBow1G0106, SalBow8G2225, SalBow3G4366, SalBow5G2976, SalBow6G3595, SalBow5G5665, SalBow1G4514, SalBow3G0443, SalBow1G5089, SalBow5G3769, SalBow4G0202, SalBow8G1823, SalBow3G1663, SalBow2G3481, SalBow1G8352, SalBow7G1022, SalBow3G1133,
SalBow7G1879, SalBow7G1482

Transcription factor (153):
SalBow4G3159, SalBow4G2616, SalBow1G0329, SalBow7G1284, SalBow1G2192, SalBow5G1352, SalBow1G5302, SalBow4G1602, SalBow7G3712, SalBow6G1690, SalBow6G5724, SalBow3G3793, SalBow5G1196, SalBow4G1651, SalBow3G2912, SalBow7G3182, SalBow7G1337, SalBow8G1079, SalBow8G3321, SalBow3G2107, SalBow1G6503, SalBow4G3022, SalBow5G5037, SalBow1G0094, SalBow4G0987,
SalBow7G1832, SalBow2G2408, SalBow6G1767, SalBow3G3562, SalBow7G3162, SalBow1G5126, SalBow4G1719, SalBow4G2927, SalBow6G6716, SalBow7G3337, SalBow4G1996, SalBow6G1225, SalBow1G7269, SalBow7G2772, SalBow6G2185, SalBow5G5440, SalBow5G5153, SalBow3G4324, SalBow2G2864, SalBow6G2305, SalBow1G1429, SalBow3G3298, SalBow4G1185, SalBow7G2877, SalBow6G5052,
SalBow3G1784, SalBow6G5782, SalBow6G2333, SalBow1G1573, SalBow7G4691, SalBow2G1932, SalBow4G0116, SalBow7G1074, SalBow3G1326, SalBow2G0553, SalBow3G2108, SalBow7G0317, SalBow6G3184, SalBow4G3056, SalBow7G2049, SalBow7G4013, SalBow4G0764, SalBow8G0298, SalBow3G1622, SalBow2G2117, SalBow3G0638, SalBow5G2208, SalBow6G1753, SalBow8G1604, SalBow6G2031,
SalBow3G2213, SalBow5G5182, SalBow6G4412, SalBow6G1898, SalBow1G7755, SalBow6G4733, SalBow6G5940, SalBow1G2053, SalBow6G2857, SalBow4G2550, SalBow3G0529, SalBow6G6735, SalBow4G1572, SalBow5G0491, SalBow7G4820, SalBow2G0832, SalBow3G3137, SalBow2G0560, SalBow5G1080, SalBow2G1979, SalBow3G3762, SalBow4G1523, SalBow3G3937, SalBow6G4460, SalBow6G2117,
SalBow4G0696, SalBow5G1209, SalBow1G6397, SalBow1G3556, SalBow4G1080, SalBow7G1715, SalBow6G0493, SalBow4G2547, SalBow4G2758, SalBow4G1732, SalBow6G3120, SalBow6G5078, SalBow4G1823, SalBow2G3144, SalBow3G2226, SalBow4G2902, SalBow3G2722, SalBow4G1086, SalBow4G0836, SalBow4G0249, SalBow5G3890, SalBow8G3773, SalBow6G6360, SalBow6G0775, SalBow3G3023,
SalBow8G1796, SalBow3G0906, SalBow7G1848, SalBow2G1177, SalBow3G2717, SalBow4G1216, SalBow6G2520, SalBow8G4842, SalBow6G2434, SalBow3G0315, SalBow4G2369, SalBow2G2930, SalBow7G1691, SalBow6G5486, SalBow4G1291, SalBow6G6778, SalBow8G3594, SalBow7G0167, SalBow6G7147, SalBow3G4563, SalBow8G4815, SalBow4G3286, SalBow6G1303, SalBow7G1993, SalBow7G0334,
SalBow1G8475, SalBow6G4341, SalBow3G4351

Transcription factor (3):
SalBow3G0799, SalBow5G0952, SalBow5G4464

Transcription factor (4):
SalBow3G0065, SalBow3G2499, SalBow1G4698, SalBow2G0344

Transcription factor (8):
SalBow2G1685, SalBow2G1774, SalBow2G2417, SalBow3G2554, SalBow5G4518, SalBow6G0529, SalBow6G5527, SalBow7G2507

Transcription factor (3):
SalBow7G3349, SalBow8G0965, SalBow7G2812

Transcription factor (27):
SalBow1G1920, SalBow1G3898, SalBow5G1925, SalBow7G1813, SalBow3G1327, SalBow5G2087, SalBow6G3591, SalBow7G4573, SalBow8G2705, SalBow5G2061, SalBow1G4624, SalBow2G1630, SalBow8G5637, SalBow8G2530, SalBow6G3767, SalBow7G2797, SalBow4G1302, SalBow4G0432, SalBow7G3168, SalBow4G2863, SalBow2G2683, SalBow4G1207, SalBow7G3857, SalBow5G4271, SalBow2G0358,
SalBow2G3266, SalBow3G4358

Phosphatase-type transcription factor (4):
SalBow1G3862, SalBow4G2276, SalBow6G6107, SalBow7G0794

Transcription factor (6):
SalBow5G0756, SalBow8G3037, SalBow5G2120, SalBow8G0948, SalBow5G5661, SalBow8G1683

Transcription factor (1):
SalBow7G2845

Transcription factor (12):
SalBow1G8522, SalBow2G1372, SalBow2G2994, SalBow3G1630, SalBow3G3063, SalBow5G2180, SalBow5G4257, SalBow5G4845, SalBow5G5076, SalBow6G5775, SalBow6G6966, SalBow7G4490

BZIP transcription factor superfamily (71):
SalBow1G2623, SalBow8G5057, SalBow6G6430, SalBow6G2215, SalBow3G1328, SalBow4G3295, SalBow1G5412, SalBow7G2546, SalBow5G5039, SalBow6G2178, SalBow6G3102, SalBow5G3289, SalBow2G3006, SalBow6G3237, SalBow6G2577, SalBow8G0716, SalBow6G5429, SalBow6G0585, SalBow8G1733, SalBow3G2529, SalBow6G0812, SalBow8G3145, SalBow6G0903, SalBow8G2680, SalBow1G7982,
SalBow6G4932, SalBow6G2017, SalBow1G4423, SalBow7G0263, SalBow3G0289, SalBow8G2046, SalBow7G2813, SalBow6G5171, SalBow3G2852, SalBow7G4160, SalBow8G1411, SalBow6G3989, SalBow7G0301, SalBow1G5158, SalBow8G0036, SalBow7G1626, SalBow6G6791, SalBow1G5711, SalBow3G4456, SalBow3G4175, SalBow4G2160, SalBow8G2820, SalBow1G5932, SalBow3G1427, SalBow8G4031,
SalBow6G1005, SalBow5G4929, SalBow6G2208, SalBow1G6916, SalBow7G2701, SalBow4G1537, SalBow1G2292, SalBow8G4726, SalBow7G2129, SalBow7G4545, SalBow8G0914, SalBow8G4226, SalBow7G4758, SalBow2G1956, SalBow3G3660, SalBow3G1610, SalBow1G5446, SalBow3G2159, SalBow7G2373, SalBow1G3695, SalBow8G3828

Transcription factor (2):
SalBow1G6253, SalBow6G4094

Transcription factor (12):
SalBow1G3571, SalBow2G1717, SalBow2G1812, SalBow3G2388, SalBow3G3844, SalBow5G0089, SalBow5G0576, SalBow5G3996, SalBow5G4103, SalBow6G1448, SalBow7G2127, SalBow8G1110

Transcription factor (9):
SalBow2G3575, SalBow4G0713, SalBow4G2506, SalBow5G2121, SalBow5G5730, SalBow6G1905, SalBow6G5797, SalBow6G5825, SalBow8G3543

Transcription factor (6):
SalBow3G3200, SalBow5G0528, SalBow6G3286, SalBow7G3053, SalBow8G3048, SalBow8G3865

Transcription factor (2):
SalBow1G0676, SalBow1G7885

Transcription factor (4):
SalBow2G3453, SalBow4G1304, SalBow6G3151, SalBow6G4339

Transcription factor (2):
SalBow3G2981, SalBow2G0500

NF-Y transcription factor complex (27):
SalBow1G2242, SalBow1G5730, SalBow2G0548, SalBow2G1882, SalBow3G0458, SalBow3G0939, SalBow3G1884, SalBow3G2527, SalBow4G0810, SalBow4G2659, SalBow4G2879, SalBow4G3262, SalBow4G3274, SalBow5G2385, SalBow5G4792, SalBow6G1339, SalBow6G1565, SalBow6G4778, SalBow6G6188, SalBow6G6353, SalBow7G2386, SalBow7G3487, SalBow7G3502, SalBow8G0347, SalBow8G1014,
SalBow8G2500, SalBow8G3151

B3 transcription factor superfamily (39):
SalBow1G3810, SalBow1G4443, SalBow1G6668, SalBow1G7672, SalBow2G2917, SalBow2G3230, SalBow3G0139, SalBow3G0322, SalBow3G1835, SalBow3G2101, SalBow3G2124, SalBow3G4462, SalBow4G0480, SalBow4G1361, SalBow4G1730, SalBow4G2196, SalBow4G2810, SalBow5G0268, SalBow5G1098, SalBow5G1150, SalBow5G1165, SalBow5G2352, SalBow5G2577, SalBow5G5712, SalBow6G1331,
SalBow6G2508, SalBow6G6066, SalBow6G6527, SalBow6G6886, SalBow7G0768, SalBow7G3186, SalBow7G3518, SalBow8G0491, SalBow8G2227, SalBow8G2438, SalBow8G3609, SalBow8G3994, SalBow8G4964, SalBow8G5546

GRF-GIF transcription factor complex (13):
SalBow2G3136, SalBow4G0707, SalBow3G2960, SalBow3G4190, SalBow1G5471, SalBow6G6588, SalBow5G1012, SalBow3G0521, SalBow2G0299, SalBow2G1059, SalBow6G3723, SalBow8G5453, SalBow3G1415

Repression (28):
SalBow6G5788, SalBow2G1230, SalBow4G0028, SalBow1G7311, SalBow6G0047, SalBow2G1271, SalBow7G1067, SalBow4G2250, SalBow4G2540, SalBow6G4047, SalBow2G2753, SalBow8G2605, SalBow1G5841, SalBow2G3341, SalBow4G1481, SalBow3G1197, SalBow7G2198, SalBow6G2911, SalBow3G0334, SalBow3G3712, SalBow5G0997, SalBow6G3246, SalBow6G0470, SalBow7G2029, SalBow1G3091,
SalBow4G1833, SalBow7G3373, SalBow6G3824

Co-activator (8):
SalBow8G0784, SalBow8G5153, SalBow1G2186, SalBow3G1252, SalBow6G4071, SalBow6G0279, SalBow7G0624, SalBow3G0905

Co-activator (2):
SalBow7G2453 SalBow1G7974

Co-regulator (3):
SalBow3G2782, SalBow3G2654, SalBow8G0877

NIN-like transcription factor superfamily (15):
SalBow1G0991, SalBow2G0367, SalBow2G3532, SalBow3G2285, SalBow4G0297, SalBow4G2609, SalBow4G2976, SalBow4G3141, SalBow5G1701, SalBow5G2684, SalBow5G5133, SalBow5G5349, SalBow6G6126, SalBow6G6638, SalBow7G0713

AP2/ERF transcription factor superfamily (169):
SalBow1G0608, SalBow1G0973, SalBow1G1234, SalBow1G1240, SalBow1G1442, SalBow1G1764, SalBow1G1980, SalBow1G2339, SalBow1G3401, SalBow1G3914, SalBow1G4212, SalBow1G4402, SalBow1G4734, SalBow1G5272, SalBow1G5480, SalBow1G5800, SalBow1G6574, SalBow1G6847, SalBow1G7169, SalBow2G0138, SalBow2G0223, SalBow2G0362, SalBow2G0569, SalBow2G0739, SalBow2G0847,
SalBow2G1047, SalBow2G1128, SalBow2G1409, SalBow2G1528, SalBow2G1715, SalBow2G2078, SalBow2G2148, SalBow2G2605, SalBow2G3004, SalBow2G3107, SalBow2G3113, SalBow2G3121, SalBow2G3230, SalBow2G3272, SalBow2G3281, SalBow2G3515, SalBow3G0062, SalBow3G0278, SalBow3G0282, SalBow3G0346, SalBow3G0369, SalBow3G0583, SalBow3G0605, SalBow3G0956, SalBow3G1164,
SalBow3G1419, SalBow3G1641, SalBow3G1700, SalBow3G1911, SalBow3G2198, SalBow3G3067, SalBow3G3845, SalBow3G4057, SalBow3G4484, SalBow3G4544, SalBow3G4609, SalBow3G4669, SalBow4G0052, SalBow4G0516, SalBow4G0937, SalBow4G0985, SalBow4G1334, SalBow4G1632, SalBow4G1638, SalBow4G1655, SalBow4G2295, SalBow4G2745, SalBow4G3045, SalBow5G0275, SalBow5G0737,
SalBow5G0751, SalBow5G0812, SalBow5G0829, SalBow5G1433, SalBow5G1675, SalBow5G2182, SalBow5G2874, SalBow5G3459, SalBow5G3537, SalBow5G3752, SalBow5G4273, SalBow5G4588, SalBow5G4590, SalBow5G4960, SalBow5G5051, SalBow5G5367, SalBow6G0127, SalBow6G0382, SalBow6G0487, SalBow6G0524, SalBow6G0540, SalBow6G0613, SalBow6G1360, SalBow6G1679, SalBow6G1722,
SalBow6G1864, SalBow6G1878, SalBow6G2150, SalBow6G2172, SalBow6G2188, SalBow6G2191, SalBow6G2449, SalBow6G2821, SalBow6G3022, SalBow6G3405, SalBow6G3570, SalBow6G3593, SalBow6G3668, SalBow6G3965, SalBow6G4653, SalBow6G4810, SalBow6G5021, SalBow6G5208, SalBow6G5209, SalBow6G5396, SalBow6G5583, SalBow6G5778, SalBow6G6054, SalBow6G6159, SalBow6G6221,
SalBow6G6632, SalBow6G6730, SalBow6G6743, SalBow7G0090, SalBow7G0146, SalBow7G0172, SalBow7G0622, SalBow7G1288, SalBow7G2000, SalBow7G2004, SalBow7G2239, SalBow7G2280, SalBow7G2426, SalBow7G3459, SalBow7G3695, SalBow7G4172, SalBow7G4192, SalBow7G4231, SalBow7G4812, SalBow8G0005, SalBow8G0449, SalBow8G0648, SalBow8G0704, SalBow8G0977, SalBow8G1030,
SalBow8G1121, SalBow8G1222, SalBow8G1225, SalBow8G1333, SalBow8G1853, SalBow8G1867, SalBow8G2438, SalBow8G2743, SalBow8G2907, SalBow8G2982, SalBow8G3073, SalBow8G3763, SalBow8G3799, SalBow8G3941, SalBow8G4106, SalBow8G4466, SalBow8G5080, SalBow8G5139, SalBow8G5587

AHL transcription factor superfamily (20):
SalBow2G0176, SalBow3G0604, SalBow3G1229, SalBow3G2147, SalBow3G3245, SalBow4G0559, SalBow4G1687, SalBow5G1386, SalBow5G2317, SalBow5G2593, SalBow5G2746, SalBow5G2988, SalBow5G3980, SalBow5G4702, SalBow6G0241, SalBow6G0703, SalBow6G3676, SalBow6G4372, SalBow6G5060, SalBow7G2665

Transcription factor (3):
SalBow3G1593, SalBow2G0747, SalBow6G5001

MapMan bin: RNA biosynthesis > transcriptional regulation
Identifier: 15.5
Parent bin: RNA biosynthesis
Child terms with annotated genes: RNA biosynthesis > transcriptional regulation > C2C2 transcription factor superfamily (76); RNA biosynthesis > transcriptional regulation > transcription factor (E2F) (5); RNA biosynthesis > transcriptional regulation > transcription factor (EIL) (3); RNA biosynthesis > transcriptional regulation > transcription factor (GRAS) (65); RNA biosynthesis > transcriptional regulation > transcription factor (HSF) (29); RNA biosynthesis > transcriptional regulation > transcription factor (MADS/AGL) (38); RNA biosynthesis > transcriptional regulation > transcription factor (C2H2-ZF) (85); RNA biosynthesis > transcriptional regulation > transcription factor (C3H-ZF) (43); RNA biosynthesis > transcriptional regulation > transcription factor (NAC) (77); RNA biosynthesis > transcriptional regulation > transcription factor (SBP) (19); RNA biosynthesis > transcriptional regulation > transcription factor (TCP) (22); RNA biosynthesis > transcriptional regulation > MYB  transcription factor superfamily (214); RNA biosynthesis > transcriptional regulation > transcription factor (Trihelix) (13); RNA biosynthesis > transcriptional regulation > transcription factor (TUB) (14); RNA biosynthesis > transcriptional regulation > WRKY transcription factor activity (69); RNA biosynthesis > transcriptional regulation > transcription factor (ARR-B) (10); RNA biosynthesis > transcriptional regulation > transcription factor (AS2/LOB) (58); RNA biosynthesis > transcriptional regulation > transcription factor (ARID) (4); RNA biosynthesis > transcriptional regulation > transcription factor (CAMTA) (5); RNA biosynthesis > transcriptional regulation > transcription factor (ELF3) (3); RNA biosynthesis > transcriptional regulation > transcription factor (GeBP) (13); RNA biosynthesis > transcriptional regulation > transcription factor (PHD) (1); RNA biosynthesis > transcriptional regulation > Homeobox  transcription factor superfamily (102); RNA biosynthesis > transcriptional regulation > transcription factor (bHLH) (153); RNA biosynthesis > transcriptional regulation > transcription factor (S1Fa) (3); RNA biosynthesis > transcriptional regulation > transcription factor (BBR/BPC) (4); RNA biosynthesis > transcriptional regulation > transcription factor (BSD) (8); RNA biosynthesis > transcriptional regulation > transcription factor (VOZ) (3); RNA biosynthesis > transcriptional regulation > transcription factor (OFP) (27); RNA biosynthesis > transcriptional regulation > phosphatase-type transcription factor (DBP) (4); RNA biosynthesis > transcriptional regulation > transcription factor (BZR) (6); RNA biosynthesis > transcriptional regulation > transcription factor (LFY) (1); RNA biosynthesis > transcriptional regulation > transcription factor (LIM) (12); RNA biosynthesis > transcriptional regulation > bZIP  transcription factor superfamily (71); RNA biosynthesis > transcriptional regulation > transcription factor (HRT) (2); RNA biosynthesis > transcriptional regulation > transcription factor (PLATZ) (12); RNA biosynthesis > transcriptional regulation > transcription factor (TIFY) (9); RNA biosynthesis > transcriptional regulation > transcription factor (SRS) (6); RNA biosynthesis > transcriptional regulation > transcription factor (SAP) (2); RNA biosynthesis > transcriptional regulation > transcription factor (HUA2) (4); RNA biosynthesis > transcriptional regulation > transcription factor (DPB3) (2); RNA biosynthesis > transcriptional regulation > NF-Y transcription factor complex (27); RNA biosynthesis > transcriptional regulation > B3  transcription factor superfamily (39); RNA biosynthesis > transcriptional regulation > GRF-GIF transcription factor complex (13); RNA biosynthesis > transcriptional regulation > transcriptional repression (28); RNA biosynthesis > transcriptional regulation > transcriptional co-activator (BET/GTE) (8); RNA biosynthesis > transcriptional regulation > transcriptional co-activator (P15) (2); RNA biosynthesis > transcriptional regulation > transcriptional co-regulator (Pirin) (3); RNA biosynthesis > transcriptional regulation > NIN-like  transcription factor superfamily (15); RNA biosynthesis > transcriptional regulation > AP2/ERF  transcription factor superfamily (169); RNA biosynthesis > transcriptional regulation > AHL transcription factor superfamily (20); RNA biosynthesis > transcriptional regulation > transcription factor (TCX/CPP) (3)
